Organism: Palleronia salina. Proteins placed by automatic annotation (unreviewed entries).

Other members. Genes: SAMN04488012_11472 (A0A1M6L825)

Pathway: osmoregulated periplasmic glucan (OPG) biosynthesis (glycan metabolism) in Palleronia salina.
